# Vesicle trafficking > retrograde trafficking > Coat protein I (COPI) coatomer machinery > coat protein recruiting > ARF-GTPase activities > class-I ARF-GTPase (ARFA1)

Organism: Cucumis sativus
Source: MapMan bin assignment (MapMan store resource 536)

Genes assigned to this bin (7):
csav3_2g024640 csav3_3g042540 csav3_3g042580 csav3_5g027290 csav3_5g031510 csav3_6g043530 csav3_7g030260

Identifier: 22.2.1.2.1.1
Parent bin: Vesicle trafficking > retrograde trafficking > Coat protein I (COPI) coatomer machinery > coat protein recruiting > ARF-GTPase activities
